Pathway: Cysteine and methionine metabolism - Neorickettsia findlayensis
KEGG pathway nef00270
Organism: Neorickettsia findlayensis (Prokaryotes > Bacteria > Alphaproteobacteria > Neorickettsia)
The steps and any description are KEGG's general ones. This genome's genes are matched to them by orthology.
Class: Metabolism > Amino acid metabolism

Cysteine and methionine are sulfur-containing amino acids. Cysteine is synthesized from serine through different pathways in different organism groups. In bacteria and plants, cysteine is converted from serine (via acetylserine) by transfer of hydrogen sulfide. In animals, methionine-derived homocysteine is used as sulfur source and its condensation product with serine (cystathionine) is converted to cysteine. Cysteine is metabolized to pyruvate in multiple routes. Methionine is an essential amino acid, which animals cannot synthesize. In bacteria and plants, methionine is synthesized from aspartate. S-Adenosylmethionine (SAM), synthesized from methionine and ATP, is a methyl group donor in many important transfer reactions including DNA methylation for regulation of gene expression. SAM may also be used to regenerate methionine in the methionine salvage pathway.

## Reactions
L-Methionine => S-Adenosyl-L-methionine. Orthophosphate + Diphosphate + S-Adenosyl-L-methionine <=> ATP + L-Methionine + H2O (R00177, EC 2.5.1.6). Catalysed by S-adenosylmethionine synthetase: GP480_01955.
4-Phospho-L-aspartate => L-Aspartate 4-semialdehyde. L-Aspartate 4-semialdehyde + Orthophosphate + NADP+ <=> 4-Phospho-L-aspartate + NADPH + H+ (R02291, EC 1.2.1.11). Catalysed by aspartate-semialdehyde dehydrogenase: GP480_01015.
(S)-2-Aminobutanoate => gamma-L-Glutamyl-L-2-aminobutyrate. ATP + L-Glutamate + (S)-2-Aminobutanoate <=> ADP + Orthophosphate + gamma-L-Glutamyl-L-2-aminobutyrate (R10993, EC 6.3.2.2). Catalysed by glutamate---cysteine ligase: gshA (GP480_01245).
3-Sulfino-L-alanine => 3-Sulfinylpyruvate. 3-Sulfino-L-alanine + 2-Oxoglutarate <=> 3-Sulfinylpyruvate + L-Glutamate (R02619, EC 2.6.1.1). Catalysed by aspartate aminotransferase: GP480_03085.
L-Cysteine <=> Mercaptopyruvate. L-Cysteine + 2-Oxoglutarate <=> Mercaptopyruvate + Glutamate (R00896, EC 2.6.1.1). Catalysed by aspartate aminotransferase: GP480_03085.
L-Cysteate <=> 3-Sulfopyruvate. L-Cysteate + 2-Oxoglutarate <=> 3-Sulfopyruvate + L-Glutamate (R02433, EC 2.6.1.1). Catalysed by aspartate aminotransferase: GP480_03085.
(2R)-3-Sulfolactate <=> 3-Sulfopyruvate. (2R)-3-Sulfolactate + NAD+ <=> 3-Sulfopyruvate + NADH + H+ (R07136, EC 1.1.1.37). Catalysed by malate dehydrogenase: GP480_03880.
